Organism: Schizosaccharomyces pombe

Inferred computationally, by protein orthology, from the curated human pathway; names of forms and residue numbers follow that pathway's proteins.

Steps in order:

1. PDSS1,2 ligates FPP to IPPP
Inputs: FPP [mitochondrial matrix] + 7 IPPP [mitochondrial matrix]
Outputs: 7 PPi [mitochondrial matrix] + all-E-10PrP2 [mitochondrial inner membrane]
Enzyme or catalyst: PDSS1/2 tetramer [mitochondrial matrix], all-trans-decaprenyl-diphosphate synthase activity (EC 2.5.1.91)
Where:
  FPP = 2-trans,6-trans-farnesyl diphosphate(3-)
  IPPP = isopentenyl diphosphate(3-)
  all-E-10PrP2 = all-trans-decaprenyl diphosphate(3-)
  PDSS1/2 tetramer = complex of 2 PDSS1:Mg2+, 2 Homologues of PDSS2
  PDSS1:Mg2+ = complex of PDSS1 (dps1), 3 Mg2+
  Homologues of PDSS2 = any of dlp1, PDSS2 (dps1)
PMID: 16262699, 17916383
Leads to: step 2

2. COQ2 ligates all-E-10PrP2 to PHB
Inputs: PHB [mitochondrial matrix] + all-E-10PrP2 [mitochondrial inner membrane]
Outputs: PPi [mitochondrial matrix] + DHB [mitochondrial inner membrane]
Enzyme or catalyst: ppt1 [mitochondrial inner membrane], 4-hydroxybenzoate polyprenyltransferase activity (EC 2.5.1.39)
Where:
  PHB = 4-hydroxybenzoate
  DHB = 4-hydroxy-3-all-trans-decaprenylbenzoate
PMID: 15153069, 17916383, 17374725
Leads to: step 3

3. COQ6 hydroxylates DHB
Inputs: H+ [mitochondrial matrix] + DHB [mitochondrial inner membrane] + (2Fe-2S)(1+) [mitochondrial matrix] + O2 [mitochondrial matrix]
Outputs: (2Fe-2S)2+ [mitochondrial matrix] + DHDB [mitochondrial inner membrane] + H2O [mitochondrial matrix]
Enzyme or catalyst: COQ3:COQ4:COQ5:COQ6:COQ7:COQ9 [mitochondrial inner membrane], oxidoreductase activity, acting on paired donors, with incorporation or reduction of molecular oxygen, NAD(P)H as one donor, and incorporation of one atom of oxygen (active unit: COQ6:FAD) (EC 1.14.13)
Positive regulators: COQ8A,B:COQ6 [mitochondrial inner membrane]
Where:
  (2Fe-2S)(1+) = di-mu-sulfido-diiron(1+)
  (2Fe-2S)2+ = di-mu-sulfido-diiron(2+)
  DHDB = 3-decaprenyl-4,5-dihydroxybenzoate
  COQ3:COQ4:COQ5:COQ6:COQ7:COQ9 = complex of COQ7:COQ9 octamer, COQ5, COQ6:FAD, COQ3, COQ4
  COQ7:COQ9 octamer = complex of 4 COQ7:COQ9
  COQ7:COQ9 = complex of COQ9, COQ7:Fe2+
  COQ7:Fe2+ = complex of COQ7, 2 Fe2+
  COQ6:FAD = complex of COQ6, FAD
  COQ8A,B:COQ6 = complex of coq8, COQ6:FAD
PMID: 21540551, 12721307, 27499296, 36843884, 31379988, 38425362, 37476682, 21944752, 24270420, 38141230
Leads to: step 4

4. COQ3 methylates DHDB
Inputs: SAM [mitochondrial matrix] + DHDB [mitochondrial inner membrane]
Outputs: H+ [mitochondrial matrix] + SAH [mitochondrial matrix] + MHDB [mitochondrial inner membrane]
Enzyme or catalyst: COQ3:COQ4:COQ5:COQ6:COQ7:COQ9 [mitochondrial inner membrane], polyprenyldihydroxybenzoate methyltransferase activity (active unit: COQ3) (EC 2.1.1.114)
Where:
  SAM = S-adenosyl-L-methionine zwitterion
  SAH = S-adenosyl-L-homocysteine zwitterion
  MHDB = 3-decaprenyl-4-hydroxy-5-methoxybenzoate
PMID: 10777520, 26251450, 38425362
Follows, from another pathway: SLC25A26 exchanges cytosolic AdoMet for mitochondrial AdoHcy
Leads to: step 5

5. COQ4 decarboxylates MHDB
Inputs: H+ [mitochondrial matrix] + MHDB [mitochondrial inner membrane]
Outputs: DMPhOH [mitochondrial inner membrane] + CO2 [mitochondrial matrix]
Enzyme or catalyst: COQ3:COQ4:COQ5:COQ6:COQ7:COQ9 [mitochondrial inner membrane], 4-hydroxy-3-methoxy-5-polyprenylbenzoate decarboxylase activity (active unit: COQ4) (EC 4.1.1.130)
Where:
  DMPhOH = 2-decaprenyl-6-methoxyphenol
PMID: 38425362, 38014142

6. COQ5 methylates MDMQ10H2
Inputs: SAM [mitochondrial matrix] + MDMQ10H2 [mitochondrial inner membrane]
Outputs: H+ [mitochondrial matrix] + SAH [mitochondrial matrix] + DMQ10H2 [mitochondrial inner membrane]
Enzyme or catalyst: COQ3:COQ4:COQ5:COQ6:COQ7:COQ9 [mitochondrial inner membrane], 2-methoxy-6-polyprenyl-1,4-benzoquinol methyltransferase activity (active unit: COQ5) (EC 2.1.1.201)
Where:
  MDMQ10H2 = 2-decaprenyl-6-methoxyhydroquinone
  DMQ10H2 = 2-decaprenyl-6-methoxy-3-methylhydroquinone
PMID: 23354120, 9083049, 38425362, 27155576, 25152161
Follows, from another pathway: SLC25A26 exchanges cytosolic AdoMet for mitochondrial AdoHcy
Leads to: step 7

7. COQ7:COQ9 octamer hydroxylates DMQ10H2
Inputs: H+ [mitochondrial matrix] + NADH [mitochondrial matrix] + DMQ10H2 [mitochondrial inner membrane] + O2 [mitochondrial matrix]
Outputs: NAD [mitochondrial matrix] + DeMQ10H2 [mitochondrial inner membrane] + H2O [mitochondrial matrix]
Enzyme or catalyst: COQ3:COQ4:COQ5:COQ6:COQ7:COQ9 [mitochondrial inner membrane], oxidoreductase activity, acting on paired donors, with incorporation or reduction of molecular oxygen, NAD(P)H as one donor, and incorporation of one atom of oxygen (active unit: COQ7:Fe2+) (EC 1.14.13)
Positive regulators: COQ8A,B:COQ7:COQ9 [mitochondrial inner membrane]
Where:
  DeMQ10H2 = 3-demethylubiquinol-10
  COQ8A,B:COQ7:COQ9 = complex of coq8, COQ7:COQ9
PMID: 36306796, 27499296, 8621692, 25339443, 36843884, 38425362, 37476682, 24270420, 10501970, 16624818
Leads to: step 8

8. COQ3 methylates DeMQ10H2
Inputs: SAM [mitochondrial matrix] + DeMQ10H2 [mitochondrial inner membrane]
Outputs: H+ [mitochondrial matrix] + SAH [mitochondrial matrix] + CoQH2 [mitochondrial inner membrane]
Enzyme or catalyst: COQ3:COQ4:COQ5:COQ6:COQ7:COQ9 [mitochondrial inner membrane], 3-demethylubiquinol 3-O-methyltransferase activity (active unit: COQ3) (EC 2.1.1.64)
Where:
  CoQH2 = ubiquinol-10
PMID: 10777520, 26251450, 38425362
Follows, from another pathway: SLC25A26 exchanges cytosolic AdoMet for mitochondrial AdoHcy

Genes (10): coq3, coq4, coq5, coq6, coq7, coq8, coq9, dlp1, dps1, ppt1

Name of the pathway: Ubiquinol biosynthesis
Reactome R-SPO-2142789; GO: ubiquinone biosynthetic process (GO:0006744)

Part of: Metabolism of cofactors

PMID: 26183239, 27499296, 19531029, 2295606, 38425362, 27155576, 37508007, 38014142, 17482885, 28790927, 32707086, 11051212, 28552678, 37507930, 36702698, 24406904, 34471290